Exchange and demand reactions in Segniliparus rotundus DSM 44985
Subsystem of EMBL GEMs Segniliparus rotundus DSM 44985, a genome-scale metabolic model of Segniliparus rotundus DSM 44985. It holds 129 reactions.

Boundary reactions, extracellular space, both ways: D-Glucose; H2O; H+; 3 Hydroxyphenylacetic acid; 3-Oxoadipate; 4-Hydroxybenzaldehyde; L-Alanine; Chloride; L-alanine-D-glutamate-meso-2,6-diaminoheptanedioate-D-alanine; 4-Aminobutanoate; Acetoacetate; Acetaldehyde; Choline; Phosphate; Acetyl-cystine-bimane; Ammonium; 2-Oxoglutarate; L-Malate; L-Asparagine; L-Cysteine; D-Alanine; Glycine; L-Serine; L-Threonine; L-Arginine; Allantoin; Maltose; N-Acetyl-D-glucosamine(anhydrous)N-Acetylmuramic acid; Fe3+; L-Lysine; Ornithine; L-Aspartate; L-Phenylalanine; Potassium; L-Proline; Beta-Alanine; Cellobiose; Methanol; Alpha Methyl D glucoside; Beta Methylglucoside; Bimane; Butanesulfonate; Butyrate (n-C4:0); Benzaldehyde; Benzoate; Calcium; Choline sulfate; Citrate; Magnesium; Mn2+; Co2+; Zinc; Succinate; CO2; L-Carnitine; Cu2+; Cyanate; O2; L-Glutamate; Cytidine; Decanoate (n-C10:0); Dodecanoate (n-C12:0); 2-Dehydro-3-deoxy-D-gluconate; D-Serine; Hexadecenoate (n-C16:1); Octadecanoate (n-C18:0); Tetradecanoate (n-C14:0); Ethanolamine; Ethanesulfonate; Fe2+; Enterochelin; Folate; Fumarate; Reduced glutathione; D-Gluconate; D-Glyceraldehyde; Glycine betaine; Glycogen; Glycerol; GMP; Guanine; Hydrogen sulfide; Protoheme; L-Histidine; Hypoxanthine; Hexanoate (n-C6:0); Taurine; Myo-Inositol; Isethionate; Lactose; L-Lactate; Maltoheptaose; Melibiose; L-Methionine; Molybdate; Undecaprenyl diphosphate; Nitrite; Nitric oxide; Oxaloacetate; Undecaprenyl diphosphate galactose-rhamnose-mannose-abequose-acetyl; Octanoate (n-C8:0); Orotate; Phthiocerol dimycocerosate A (Mtb); Putrescine; Pyridoxamine; Pyruvate; Sulfate; Urate; L-Tryptophan; L-Tyrosine; Raffinose; Urea; D-Ribose; Salmochelin-S4-Fe-III; Salmochelin-S4; Shikimate; Sulfur; Sucrose; Sulfoacetate; Thiamin; Trehalose; Thiosulfate; Tetradecenoate (n-C14:1); Undecaprenyl phosphate; Xanthine; D-Xylose.

Boundary reactions, cytosol, leaves the system: 4-Hydroxy-benzyl alcohol; Bis-molybdopterin guanine dinucleotide; Siroheme.